# Selenocompound metabolism - Roseburia sp. 499
KEGG pathway roq00450
Organism: Roseburia sp. 499 (Prokaryotes > Bacteria > Clostridia > Roseburia)
Derived from the reference map by orthology, which does not show that the pathway is active here.
Only part of this genome's gene assignments is listed here.
Class: Metabolism > Metabolism of other amino acids

[Reactions]
* Selenate => Adenylyl selenate. ATP + Selenate <=> Diphosphate + Adenylyl selenate (R04929, EC 2.7.7.4). Catalysed by sulfate adenylyltransferase subunit 2: cysD (BIV20_11255).
